TRAV6
Organism: Homo sapiens
Evidence: text mining, prediction, high-throughput screens or automatic expansion of pathway diagrams; not curated as such by hand
Identifier: A0A075B6T7
Protein name: T cell receptor alpha variable 6

Text-mined or predicted regulation:
- Transcription factors without a cited paper, each regulates transcription of TRAV6: CTCF, FOXA1 [PAZAR, DoRothEA confidence D]

Intercellular roles and location: plasma membrane, receptor